Organism: Allobranchiibius huperziae. Proteins placed by automatic annotation (unreviewed entries).

Sub-pathway: L-kynurenine from L-tryptophan
Step 1 of 2: tryptophan 2,3-dioxygenase (EC 1.13.11.11). Genes: kynA (HNR15_000936, A0A853DD97)
  L-tryptophan + O2 = N-formyl-L-kynurenine [RHEA:24536]

Pathway: L-tryptophan degradation via kynurenine pathway (amino-acid degradation) in Allobranchiibius huperziae.
